# LOC105156933 targets

Organism: Sesamum indicum
Source: PlantRegMap
Method: promoter scan with the factor's binding motif, no further support

Genes with the motif in their promoter (213):
LOC105155506, LOC105155550, LOC105155905, LOC105155957, LOC105155994, LOC105156013, LOC105156065, LOC105156109, LOC105156205, LOC105156333, LOC105156725, LOC105156748, LOC105156800, LOC105156801, LOC105156860, LOC105156998, LOC105157034, LOC105157045, LOC105157144, LOC105157159, LOC105157163, LOC105157261, LOC105157535, LOC105157570, LOC105157581,
LOC105157629, LOC105157700, LOC105157741, LOC105157928, LOC105158056, LOC105158103, LOC105158122, LOC105158219, LOC105158275, LOC105158368, LOC105158539, LOC105158594, LOC105158641, LOC105158699, LOC105158836, LOC105158855, LOC105159070, LOC105159236, LOC105159320, LOC105159453, LOC105159477, LOC105159529, LOC105159531, LOC105159763, LOC105159766,
LOC105159821, LOC105160160, LOC105160179, LOC105160339, LOC105160365, LOC105160446, LOC105160834, LOC105160841, LOC105160848, LOC105160949, LOC105161013, LOC105161053, LOC105161157, LOC105161310, LOC105161802, LOC105161900, LOC105162080, LOC105162092, LOC105162224, LOC105162306, LOC105162656, LOC105162733, LOC105162741, LOC105162757, LOC105162771,
LOC105163063, LOC105163344, LOC105163455, LOC105163688, LOC105163847, LOC105163904, LOC105164117, LOC105164157, LOC105164310, LOC105164493, LOC105164583, LOC105164832, LOC105164850, LOC105165163, LOC105165179, LOC105165319, LOC105165389, LOC105165461, LOC105165578, LOC105165733, LOC105165747, LOC105165784, LOC105165865, LOC105165878, LOC105165880,
LOC105165946, LOC105166009, LOC105166093, LOC105166103, LOC105166233, LOC105166312, LOC105166350, LOC105166456, LOC105166735, LOC105166745, LOC105166998, LOC105167463, LOC105167476, LOC105167499, LOC105167732, LOC105167837, LOC105168252, LOC105168431, LOC105168486, LOC105168502, LOC105168680, LOC105168737, LOC105168823, LOC105169007, LOC105169051,
LOC105169125, LOC105169146, LOC105169290, LOC105169298, LOC105169449, LOC105169490, LOC105169582, LOC105169677, LOC105169682, LOC105169763, LOC105170005, LOC105170070, LOC105170292, LOC105170487, LOC105170592, LOC105170743, LOC105171058, LOC105171160, LOC105171391, LOC105171414, LOC105171546, LOC105171580, LOC105171611, LOC105171787, LOC105171824,
LOC105171853, LOC105171959, LOC105172181, LOC105172376, LOC105172506, LOC105172597, LOC105172725, LOC105172753, LOC105172932, LOC105172954, LOC105172955, LOC105172960, LOC105173221, LOC105173264, LOC105173335, LOC105173377, LOC105173790, LOC105173914, LOC105174049, LOC105174419, LOC105174476, LOC105174560, LOC105174683, LOC105174763, LOC105174795,
LOC105174804, LOC105174957, LOC105175097, LOC105175105, LOC105175375, LOC105175582, LOC105175629, LOC105175638, LOC105175710, LOC105175715, LOC105175841, LOC105176570, LOC105176571, LOC105176586, LOC105176755, LOC105176802, LOC105176845, LOC105177140, LOC105177317, LOC105177428, LOC105177492, LOC105177808, LOC105178323, LOC105178333, LOC105178424,
LOC105178444, LOC105178644, LOC105178704, LOC105178809, LOC105178815, LOC105179121, LOC105179124, LOC105179360, LOC105179509, LOC105180004, LOC105180057, LOC105180277, TRNAC-GCA

Product: squamosa promoter-binding-like protein 7
